A KEGG organism pathway
Organism: Acetobacter pasteurianus IFO 3283-07 (Prokaryotes > Bacteria > Alphaproteobacteria > Acetobacter)
Derived from the reference map by orthology, which does not show that the pathway is active here.

## Reactions
  L-Tyrosine <=> 3-(4-Hydroxyphenyl)pyruvate. L-Tyrosine + 2-Oxoglutarate <=> 3-(4-Hydroxyphenyl)pyruvate + L-Glutamate (R00734, EC 2.6.1.1, 2.6.1.9). Catalysed by aspartate aminotransferase: APA07_19530, APA07_19540, APA07_20750; histidinol-phosphate aminotransferase: APA07_23090.
  3,4-Dihydroxy-L-phenylalanine => Dopamine. 3,4-Dihydroxy-L-phenylalanine <=> Dopamine + CO2 (R02080, EC 4.1.1.28). Catalysed by aromatic-L-amino-acid/L-tryptophan decarboxylase: APA07_11090.
  3,4-Dihydroxyphenylacetaldehyde => 3,4-Dihydroxyphenylacetate. 3,4-Dihydroxyphenylacetaldehyde + NAD+ + H2O <=> 3,4-Dihydroxyphenylacetate + NADH + H+ (R03300, EC 1.2.1.39). Catalysed by phenylacetaldehyde dehydrogenase: APA07_22090.
  L-Tyrosine => Tyramine. L-Tyrosine <=> Tyramine + CO2 (R00736, EC 4.1.1.28). Catalysed by aromatic-L-amino-acid/L-tryptophan decarboxylase: APA07_11090.
  4-Hydroxyphenylacetaldehyde <=> 4-Hydroxyphenylacetate. 4-Hydroxyphenylacetaldehyde + NAD+ + H2O <=> 4-Hydroxyphenylacetate + NADH + H+ (R02695, EC 1.2.1.39). Catalysed by phenylacetaldehyde dehydrogenase: APA07_22090.
  2,4-Dihydroxyhept-2-enedioate => Succinate semialdehyde. Succinate semialdehyde + Pyruvate <=> 2,4-Dihydroxyhept-2-enedioate (R01647, EC 4.1.2.52). Catalysed by 4-hydroxy-2-oxoheptanedioate aldolase: APA07_13850.
  Succinate semialdehyde => Succinate. Succinate semialdehyde + NAD+ + H2O <=> Succinate + NADH + H+ (R00713, EC 1.2.1.16). Catalysed by succinate-semialdehyde dehydrogenase / glutarate-semialdehyde dehydrogenase: APA07_00240, APA07_40440, APA07_13150, APA07_22400, APA07_20540.
  Succinate semialdehyde => Succinate. Succinate semialdehyde + NADP+ + H2O <=> Succinate + NADPH + H+ (R00714, EC 1.2.1.16, 1.2.1.79). Catalysed by succinate-semialdehyde dehydrogenase / glutarate-semialdehyde dehydrogenase: APA07_00240, APA07_40440, APA07_13150, APA07_22400, APA07_20540.
  3,4-Dihydroxyphenylethyleneglycol <=> 3,4-Dihydroxymandelaldehyde. 3,4-Dihydroxyphenylethyleneglycol + NAD+ <=> 3,4-Dihydroxymandelaldehyde + NADH + H+ (R04880, EC 1.1.1.1). Catalysed by S-(hydroxymethyl)glutathione dehydrogenase / alcohol dehydrogenase: APA07_12700; alcohol dehydrogenase, propanol-preferring: APA07_00250, APA07_08590.

Name of this pathway: Tyrosine metabolism - Acetobacter pasteurianus IFO 3283-07
KEGG pathway apu00350
Class: Metabolism > Amino acid metabolism
